# RNA > regulation of transcription > Zn-finger(CCHC)

Organism: Physcomitrium patens
Source: MapMan bin assignment (MapMan 3, cosmoss V1.6)

Genes assigned to this bin (9):
- Pp1s30_353V6.1
- Pp1s257_38V6.1
- Pp1s55_269V6.1
- Pp1s246_119V6.1
- Pp1s327_36V6.1
- Pp1s48_67V6.1
- Pp1s7_39V6.1
- Pp1s28_415V6.1
- Pp1s36_51V6.1

Identifier: 27.3.73
Parent bin: RNA > regulation of transcription
